# Quorum sensing - Francisella tularensis subsp. novicida U112
KEGG pathway ftn02024
Organism: Francisella tularensis subsp. novicida U112 (Prokaryotes > Bacteria > other Gammaproteobacteria > Francisella)
Projected from a reference pathway through KEGG orthologs, so not all of it need apply to this organism.
Class: Cellular Processes > Cellular community - prokaryotes

Quorum sensing (QS) is a regulatory system that allows bacteria to share information about cell density and adjust gene expression accordingly. All QS bacteria produce and release chemical signal molecules called autoinducers (AIs) that increase in concentration as a function of cell density. The most commonly studied AIs belong to one of the following three categories: acylated homoserine lactones, also referred to as AI-1, used by Gram-negative bacteria; peptide signals, used by Gram-positive bacteria; and AI-2, used by both Gram-negative and Gram-positive bacteria. QS can be divided into at least 4 steps: production of AIs by the bacterial cell; release of AIs, either actively or passively, into the surrounding environment; recognition of AIs by specific receptors; and leading to changes in gene regulation once they exceed a threshold concentration. The processes controlled by QS include virulence, competence, conjugation, antibiotic production, motility, sporulation, and biofilm formation.

[Interactions and regulation (reference wiring, genes placed by orthology)]
* FTN_1617 [qseC] activates FTN_1465 [qseB] and kdpE by phosphorylation.

[Genes]
* hfq (FTN_1051): host factor I for bacteriophage Q beta replication [K03666]
* trpE (FTN_1778): anthranilate synthase component I [K01657; EC 4.1.3.27]
* pabA (FTN_0823): para-aminobenzoate synthase component II [K01658; EC 4.1.3.27]
* trpG (FTN_1777): anthranilate synthase component II [K01658; EC 4.1.3.27]
* aroG (FTN_0842): phospho-2-dehydro-3-deoxyheptonate aldolase [K01626; EC 2.5.1.54]
* FTN_1617: two-component regulator, sensor histidine kinase [K07645; EC 2.7.13.3]
* FTN_1465: two-component response regulator [K07666]
* kdpE (FTN_1714): two-component response regulator [K07667]
* FTN_1701: glutamate decarboxylase [K01580; EC 4.1.1.15]
* FTN_0317: amino acid transporter [K20265]
* FTN_0571: amino acid-polyamine-organocation (APC) superfamily protein [K20265]
* FTN_0848: amino acid antiporter [K20265]
* FTN_1529: glutamate:GABA antiporter (APC family) protein [K20265]
* FTN_1536: amino acid-polyamine-organocation (APC) superfamily protein [K20265]
* FTN_1273: long chain fatty acid CoA ligase [K01897; EC 6.2.1.3]
* fadD (FTN_1436): long chain fatty acid CoA ligase [K01897; EC 6.2.1.3]
* FTN_0881: Fe2+/Zn2+ uptake regulator protein [K09823]
* ribD (FTN_0114): pyrimidine reductase/pyrimidine deaminase [K11752; EC 3.5.4.26, 1.1.1.193]
* FTN_1277: outer membrane efflux protein [K18139]
* oppA (FTN_1593): ABC-type oligopeptide transport system, periplasmic component [K15580]
* oppB (FTN_1592): peptide/opine/nickel uptake transporter (PepT) family protein [K15581]
* oppC (FTN_1591): peptide/opine/nickel uptake transporter (PepT) family protein [K15582]
* oppD (FTN_1590): peptide/opine/nickel uptake transporter (PepT) family protein [K15583]
* oppF (FTN_1589): peptide/opine/nickel uptake transporter (PepT) family protein [K10823]
* FTN_0073: conserved membrane protein of unknown function [K03217]
* secE (FTN_1574): preprotein translocase, subunit E, membrane protein [K03073]
* secG (FTN_1630): preprotein translocase, subunit G, membrane protein [K03075]
* secY (FTN_0259): preprotein translocase, subunit Y, membrane protein [K03076]
* yajC (FTN_1096): preprotein translocase family protein [K03210]
* secA (FTN_0672): preprotein translocase, subunit [K03070; EC 7.4.2.8]
* ftsY (FTN_1595): cell division protein, signal recognition particle GTPase [K03110]
* secB1 (FTN_0121): preprotein translocase, subunit [K03071]
* secB2 (FTN_1510): preprotein translocase, subunit [K03071]
* ffh (FTN_0843): signal recognition particle GTPase [K03106; EC 3.6.5.4]
* FTN_0090: acid phosphatase [K01114; EC 3.1.4.3]
